EMBL GEMs Salinimicrobium catena CGMCC 1 6101: Valine, leucine and isoleucine degradation
Organism: Salinimicrobium catena CGMCC 1 6101
5 reactions and 3 genes.
The model file names no subsystems; reactions are grouped by the subsystem or pathway that their identifiers have in BiGG, VMH, KEGG or MetaCyc, so a group may be only a fragment of its pathway.

- H2O + 2-Methylprop-2-enoyl-CoA => (S)-3-Hydroxyisobutyryl-CoA in the cytosol. 3-hydroxyacyl-CoA dehydratase (3-hydroxyisobutyryl-CoA) (mitochondria) (EC 4.2.1.17), no gene assigned.
- H2O + Trans-2-Methylbut-2-enoyl-CoA <=> (S)-3-Hydroxy-2-methylbutyryl-CoA in the cytosol. 2 Methylprop 2 enoyl CoA  2 Methylbut 2 enoyl CoA (EC 4.2.1.17), encoded by WP_093111477.1.
- Nicotinamide adenine dinucleotide + (S)-3-Hydroxy-2-methylbutyryl-CoA <=> H+ + Nicotinamide adenine dinucleotide - reduced + 2-Methyl-3-acetoacetyl-CoA in the cytosol. 3 hydroxyacyl CoA dehydrogenase  2 Methylacetoacetyl CoA (EC 1.1.1.35), encoded by WP_093113945.1.
- Coenzyme A + 2-Methyl-3-acetoacetyl-CoA => Acetyl-CoA + Propanoyl-CoA in the cytosol. 2-Methylacetyl-CoA thiolase (EC 2.3.1.9), encoded by WP_093113943.1.
- 3-Methyl-2-oxobutanoate + Coenzyme A + Nicotinamide adenine dinucleotide => CO2 + Nicotinamide adenine dinucleotide - reduced + Isobutyryl-CoA in the cytosol. 2-oxoisovalerate dehydrogenase (acylating; 3-methyl-2-oxobutanoate) (EC 1.2.1.25), no gene assigned.